Ligand: KLRF2
Organism: Ovis aries

Receptors in cell-cell communication lists:
- CLEC2A: listed by ConnectomeDB2025; inferred from the human pair; PMID 20194751